Target: BBOF1
Organism: Homo sapiens
Evidence: text mining, prediction, high-throughput screens or automatic expansion of pathway diagrams; not curated as such by hand
Identifier: Q8ND07
Protein name: Basal body-orientation factor 1

Text-mined or predicted regulation:
1. E2F4 (Transcription factor E2F4) regulates transcription of BBOF1 [HTRIdb, PAZAR, DoRothEA confidence D; PMID 17531812]
2. Transcription factors without a cited paper, each regulates transcription of BBOF1: CEBPA, CTCF, HNF4A, SPI1 [PAZAR, DoRothEA confidence D]; E2F1 [ENCODE-proximal]

Intercellular roles and location: intracellular